Pathway: antipyrine drug pathway
Species: Mus musculus
Database: Rat Genome Database Pathway Ontology annotations
Description: The pharmacokinetics/pharmacodynamics of anitpyrine, an analgesic and antipyretic drug used to relieve pain and fever.  It is thought to inhibit prostaglandin biosynthesis. Genetic variations can result in changes in drug availability and can cause differences in the response of the organism to the drug.
Identifier: PW:0001665
Parent terms: is a analgesic and/or antipyretic drug pathway
Evidence codes: ISO sequence orthology

Genes annotated directly: ISO from SMPDB (28):
- Akr1c18 (aldo-keto reductase family 1, member C18)
- Alox12 (arachidonate 12-lipoxygenase)
- Alox12b (arachidonate 12-lipoxygenase, 12R type)
- Alox15 (arachidonate 15-lipoxygenase)
- Alox5 (arachidonate 5-lipoxygenase)
- Alox8 (arachidonate 8-lipoxygenase)
- Cbr1 (carbonyl reductase 1)
- Cyp2b10 (cytochrome P450, family 2, subfamily b, polypeptide 10)
- Cyp2c29 (cytochrome P450, family 2, subfamily c, polypeptide 29)
- Cyp2e1 (cytochrome P450, family 2, subfamily e, polypeptide 1)
- Cyp2j9 (cytochrome P450, family 2, subfamily j, polypeptide 9)
- Cyp2u1 (cytochrome P450, family 2, subfamily u, polypeptide 1)
- Cyp4a31 (cytochrome P450, family 4, subfamily a, polypeptide 31)
- Cyp4f13 (cytochrome P450, family 4, subfamily f, polypeptide 13)
- Cyp4f16 (cytochrome P450, family 4, subfamily f, polypeptide 16)
- Cyp4f18 (cytochrome P450, family 4, subfamily f, polypeptide 18)
- Ephx2 (epoxide hydrolase 2, cytoplasmic)
- Ggt1 (gamma-glutamyltransferase 1)
- Gpx1 (glutathione peroxidase 1)
- Lta4h (leukotriene A4 hydrolase)
- Ltc4s (leukotriene C4 synthase)
- Prxl2b (peroxiredoxin like 2B)
- Ptgds (prostaglandin D2 synthase (brain))
- Ptges (prostaglandin E synthase)
- Ptgis (prostaglandin I2 (prostacyclin) synthase)
- Ptgs1 (prostaglandin-endoperoxide synthase 1)
- Ptgs2 (prostaglandin-endoperoxide synthase 2)
- Tbxas1 (thromboxane A synthase 1, platelet)
